Target: Psmg1
Organism: Mus musculus (translated from human by orthology)
Identifier: Q9JK23
Protein name: Proteasome assembly chaperone 1

Regulation collected from pathway and interaction resources:
- Myc (Myc proto-oncogene protein) activates Psmg1 [SPIKE; PMID 17093053]
- Signalling regulators without a cited paper, each activates Psmg1: Adcyap1, C1ql1, Cda, Cga, Crh, Gcg, Gip, Gphb5, Lct, Mzb1, Nppa, Pomc, Vip, Zglp1 [KEGG]
- Ar (Androgen receptor) regulates transcription of Psmg1 [HTRIdb; PMID 20610535]
- Esr1 (Estrogen receptor) regulates transcription of Psmg1 [HTRIdb; PMID 18414489]
- Myc (Myc proto-oncogene protein) induces transcription of Psmg1 [DoRothEA-A, HTRI, HTRIdb, RegNetwork, TFactS, TRED, DoRothEA confidence A; PMID 12747840]
- Binding partners, no direction known: Psmg2 [BioGRID, HINT, HuRI, IntAct; PMID 26109405, 16251969, 33961781, 35271311, 35914814, 38600324, 32296183]